MapMan bin: Phytohormone action > abscisic acid > perception and signalling > perception modulator (SOAR)
Species: Cenchrus purpureus
Database: MapMan bin assignment (PLAZA 5.0)
Identifier: 11.1.2.7
Parent bin: Phytohormone action > abscisic acid > perception and signalling

Genes assigned to this bin (2):
- GWHGAORA022602
- GWHGAORA062028
